# Alcoholic liver disease - Ailuropoda melanoleuca (giant panda)
KEGG pathway aml04936
Organism: Ailuropoda melanoleuca (giant panda) (Eukaryotes > Animals > Mammals > Carnivora)
Genes are placed on KEGG's reference pathway by orthology. The organism may not use every step.
Class: Human Diseases > Endocrine and metabolic disease

[Interactions and regulation (reference wiring, genes placed by orthology)]
  C2 activates C3.
  C3 activates C3AR1.
  C3AR1 indirectly activates NFKB1/RELA.
  NFKB1/RELA has lost its interaction with NFKBIA.
  NFKB1/RELA induces expression of TNF, IL1B, IL6/117803984 [IL6], IL12A/IL12B and CXCL8.
  C4A activates C3.
  C5 activates C5AR1.
  C5AR1 indirectly activates NFKB1/RELA.
  CD14 activates TLR4.
  TLR4 activates the complex of MYD88 + TIRAP.
  Ethanol activates C1QA/C1QB/C1QC.
  Ethanol indirectly activates IL17A.
  IL17A activates the complex of IL17RA + IL17RC.
  The complex of IL17RA + IL17RC indirectly activates NFKBIA.
  The complex of LY96 + TLR4 activates TICAM1.
  TICAM1 activates the complex of TRAF3 + TRAF6.
  MYD88 activates the complex of IRAK1 + IRAK4.
  The complex of IRAK1 + IRAK4 activates TRAF6.
  TRAF6 activates the complex of MAP3K7 + TAB1 + TAB2.
  The complex of MAP3K7 + TAB1 + TAB2 activates CHUK/IKBKB/IKBKG by phosphorylation.
  CHUK/IKBKB/IKBKG phosphorylates NFKBIA.
  TRAF3 activates the complex of TBK1 + IKBKE.
  The complex of TBK1 + IKBKE activates IRF3 by phosphorylation.
  IRF3 induces expression of 100476812 [IFNA] group (100476812 [IFNA], 100477057 [IFNA], 100477312 [IFNA], 100477562 [IFNA], 100478068 [IFNA], 100478321 [IFNA]) and IFNB1.
  NFKB1/RELA induces expression of 100463732 [CXCL1_2_3]/100466241 [CXCL1_2_3]/100471490 [CXCL1_2_3].
  FASLG activates FAS.
  FAS activates FADD.
  FADD activates CASP8.
  CASP8 activates CASP3.
  TNF activates TNFRSF1A.
  TNFRSF1A activates the complex of FADD + TRADD and the complex of RIPK1 + TRADD.
  TNFRSF1A indirectly activates SREBF1.
  The complex of FADD + TRADD activates CASP8.
  The complex of RIPK1 + TRADD activates the complex of MAP3K7 + TAB3 + TAB2.
  The complex of MAP3K7 + TAB3 + TAB2 activates CHUK/IKBKB/IKBKG by phosphorylation.
  SREBF1 indirectly activates SREBF1.
  SREBF1 induces expression of FASN, ACACB/ACACA, SCD/SCD5 and LPIN1/LPIN2/LPIN3.
  TRA2B/TRA2A activates LPIN1/LPIN2/LPIN3.
  LPIN1/LPIN2/LPIN3 activates the complex of PPARA + PPARGC1A.
  LPIN1/LPIN2/LPIN3 inhibits SREBF1.
  The complex of PPARA + PPARGC1A induces expression of CPT1C/CPT1B/CPT1A, ACADVL, ACADM, ACOX3/ACOX1 and FABP1.
  ADIPOQ activates ADIPOR2/ADIPOR1.
  ADIPOR2/ADIPOR1 indirectly activates Calcium cation.
  Calcium cation activates CAMKK2.
  CAMKK2 activates PRKAA1 group (PRKAA1, PRKAA2, PRKAB1, PRKAB2, PRKAG3, PRKAG1, PRKAG2) by phosphorylation.
  PRKAA1 group activates PPARGC1A and MLYCD by phosphorylation.
  PRKAA1 group inhibits ACACB and ACACB/ACACA by phosphorylation.
  PRKAA1 group activates NAD+.
  PRKAA1 group indirectly inhibits SREBF1.
  NAD+ activates SIRT1.
  Ethanol indirectly inhibits ADIPOR2/ADIPOR1 and PRKAA1 group.
  Ethanol activates NOX4.
  NOX4 activates Reactive oxygen species.
  Reactive oxygen species inhibits AKT1/AKT2/AKT3.
  Reactive oxygen species activates MAP3K5, MAP2K3/MAP2K6 and MAP3K14.
  MAP3K5 activates MAP2K4/MAP2K7.
  MAP2K4/MAP2K7 activates MAPK9/MAPK10/MAPK8 by phosphorylation.
  AKT1/AKT2/AKT3 activates CTNNB1 by phosphorylation.
  AKT1/AKT2/AKT3 inhibits GSK3B by phosphorylation.
  GSK3B inhibits CTNNB1 by phosphorylation.
  CTNNB1 activates TCF7 group (TCF7, TCF7L1, TCF7L2, LEF1).
  TCF7 group induces expression of CCND1.
  MAP2K3/MAP2K6 activates MAPK13 group (MAPK13, MAPK14, MAPK12, MAPK11).
  MAP3K14 activates CHUK/IKBKB/IKBKG.
  NFKBIA has lost its interaction with RELA/NFKB1.
  Acetaldehyde indirectly inhibits PRKAA1 group.
  Malonyl-CoA inhibits CPT1C/CPT1B/CPT1A.
  Reactive oxygen species indirectly inhibits PRKAA1 group.

[Genes]
  ADH5 (100466093): alcohol dehydrogenase class-3-like [K00121; EC 1.1.1.284, 1.1.1.1]
  ALDH16A1 (100472924): aldehyde dehydrogenase family 16 member A1 isoform X1 [K00128; EC 1.2.1.3]
  ALDH1B1 (100473421): aldehyde dehydrogenase 1 family, member B1 [K00128; EC 1.2.1.3]
  ALDH2 (100483231): aldehyde dehydrogenase [K00128; EC 1.2.1.3]
  ALDH3A2 (100484362): aldehyde dehydrogenase 3 family, member A2 [K00128; EC 1.2.1.3]
  ALDH9A1 (100478544): 4-trimethylaminobutyraldehyde dehydrogenase-like [K00149; EC 1.2.1.47, 1.2.1.3]
  ACOX3 (100463549): acyl-CoA oxidase 3, pristanoyl [K00232; EC 1.3.3.6]
  ACOX1 (100471606): acyl-CoA oxidase 1, palmitoyl [K00232; EC 1.3.3.6]
  ACADM (100480578): medium-chain specific acyl-CoA dehydrogenase [K00249; EC 1.3.8.7]
  SCD (100463925): acyl-CoA desaturase-like [K00507; EC 1.14.19.1]
  SCD5 (100471409): stearoyl-CoA desaturase 5-like [K00507; EC 1.14.19.1]
  FASN (100468470): fatty acid synthase-like [K00665; EC 2.3.1.85]
  C2 (100474163): complement C2-like [K01332; EC 3.4.21.43]
  MLYCD (100476334): malonyl-CoA decarboxylase [K01578; EC 4.1.1.9]
  ACACB (100474644): acetyl-CoA carboxylase 2-like [K01946, K11262; EC 6.4.1.2, 6.3.4.14, 2.1.3.15, 6.4.1.2, 6.3.4.14, 2.1.3.15]
  CTNNB1 (100477834): catenin beta-1-like [K02105]
  CASP3 (100469056): caspase-3-like [K02187; EC 3.4.22.56]
  FADD (100468003): protein FADD-like [K02373]
  NFKB1 (100467906): nuclear factor NF-kappa-B p105 subunit [K02580]
  TCF7 (100476528): transcription factor 7-like [K02620]
  RIPK1 (100469872): receptor (TNFRSF)-interacting serine-threonine kinase 1 [K02861; EC 2.7.11.1]
  GSK3B (100479224): glycogen synthase kinase 3 beta [K03083; EC 2.7.11.26]
  TNF (100471563): tumor necrosis factor-like [K03156]
  TNFRSF1A (100479926): tumor necrosis factor receptor superfamily member 1A-like [K03158]
  TRADD (100483589): tumor necrosis factor receptor type 1-associated DEATH domain protein-like [K03171]
  TRAF3 (100466406): TNF receptor-associated factor 3-like [K03174]
  TRAF6 (100483216): TNF receptor-associated factor 6-like [K03175; EC 2.3.2.27]
  C1QA (100465747): complement C1q subcomponent subunit A-like [K03986]
  C1QB (100466574): complement C1q subcomponent subunit B-like [K03987]
  C1QC (100466162): complement C1q subcomponent subunit C-like [K03988]
  C4A (100475765): complement component 4B (Chido blood group) [K03989]
  C3 (100472549): complement C3-like [K03990]
  C5 (100483168): complement component 5 [K03994]
  C3AR1 (100478112): c3a anaphylatoxin chemotactic receptor-like [K04009]
  C5AR1 (100470118): c5a anaphylatoxin chemotactic receptor-like [K04010]
  FASLG (100468235): tumor necrosis factor ligand superfamily member 6-like [K04389]
  FAS (100473767): tumor necrosis factor receptor superfamily member 6-like [K04390]
  CD14 (100467208): monocyte differentiation antigen CD14-like [K04391]
  CASP8 (100472842): caspase 8, apoptosis-related cysteine peptidase [K04398; EC 3.4.22.61]
  TAB1 (100484077): TGF-beta-activated kinase 1 and MAP3K7-binding protein 1-like [K04403]
  TAB2 (100468085): TGF-beta-activated kinase 1 and MAP3K7-binding protein 2-like [K04404]
  MAP3K5 (100475304): mitogen-activated protein kinase kinase kinase 5 [K04426; EC 2.7.11.25]
  MAP3K7 (100466506): mitogen-activated protein kinase kinase kinase 7 [K04427; EC 2.7.11.25]
  MAP2K4 (100475919): dual specificity mitogen-activated protein kinase kinase 4-like [K04430; EC 2.7.12.2]
  MAP2K7 (100475975): dual specificity mitogen-activated protein kinase kinase 7-like [K04431; EC 2.7.12.2]
  MAP2K3 (100476678): mitogen-activated protein kinase kinase 3 [K04432; EC 2.7.12.2]
  MAP2K6 (100469111): mitogen-activated protein kinase kinase 6 [K04433; EC 2.7.12.2]
  MAPK9 (100477600): mitogen-activated protein kinase 9 [K04440; EC 2.7.11.24]
  MAPK10 (100477951): mitogen-activated protein kinase 10 [K04440; EC 2.7.11.24]
  MAPK8 (100482196): mitogen-activated protein kinase 8 [K04440; EC 2.7.11.24]
  MAPK13 (100465223): mitogen-activated protein kinase 13-like [K04441; EC 2.7.11.24]
  MAPK14 (100465476): mitogen-activated protein kinase 14-like [K04441; EC 2.7.11.24]
  MAPK12 (100480235): mitogen-activated protein kinase 12-like [K04441; EC 2.7.11.24]
  MAPK11 (100480483): mitogen-activated protein kinase 11-like [K04441; EC 2.7.11.24]
  AKT1 (100465793): RAC-alpha serine/threonine-protein kinase-like [K04456; EC 2.7.11.1]
  AKT2 (100468763): v-akt murine thymoma viral oncogene homolog 2 [K04456; EC 2.7.11.1]
  AKT3 (100480414): v-akt murine thymoma viral oncogene homolog 3 (protein kinase B, gamma) [K04456; EC 2.7.11.1]
  MAP3K14 (100472260): mitogen-activated protein kinase kinase kinase 14 [K04466; EC 2.7.11.25]
  CHUK (100464675): conserved helix-loop-helix ubiquitous kinase [K04467; EC 2.7.11.10]
  TCF7L1 (100480690): transcription factor 7-like 1-like [K04490]
  TCF7L2 (100467719): transcription factor 7-like 2-like [K04491]
  LEF1 (100465982): lymphoid enhancer-binding factor 1 [K04492]
  CCND1 (100469787): g1/S-specific cyclin-D1-like [K04503]
  IL1B (100480874): interleukin-1 beta-like [K04519]
  MYD88 (100479307): myeloid differentiation primary response protein MyD88-like [K04729]
  IRAK1 (100484977): interleukin-1 receptor-associated kinase 1-like [K04730; EC 2.7.11.1]
  IRAK4 (100469127): interleukin-1 receptor-associated kinase 4 [K04733; EC 2.7.11.1]
  NFKBIA (100466997): NF-kappa-B inhibitor alpha-like [K04734]
  RELA (100480158): transcription factor p65-like [K04735]
  IL17RA (100479218): interleukin-17 receptor A-like [K05164]
  IL17RC (100473461): interleukin-17 receptor C isoform X1 [K05166]
  LBP (100472839): lipopolysaccharide binding protein [K05399]
  100476795: lipopolysaccharide-binding protein isoform X1 [K05399]
  LY96 (100468714): lymphocyte antigen 96-like [K05400]
  TIRAP (100470794): toll/interleukin-1 receptor domain-containing adapter protein-like [K05403]
  IL6 (100477151): interleukin 6 (interferon, beta 2) [K05405]
  117803984: interleukin 6 [K05405]
  IL12A (100470471): interleukin-12 subunit alpha-like [K05406]
  TBK1 (100484104): TANK-binding kinase 1 [K05410; EC 2.7.11.10]
  IRF3 (100471184): interferon regulatory factor 3 [K05411]
  100476812: interferon alpha-14-like [K05414]
  100477057: interferon alpha-1/2-like [K05414]
  100477312: interferon alpha-1/2-like [K05414]
  100477562: interferon alpha-1/2-like [K05414]
  100478068: interferon alpha [K05414]
  100478321: interferon alpha-1/2-like [K05414]
  IFNB1 (100476556): interferon beta-like [K05415]
  IL12B (100477772): interleukin-12 subunit beta-like [K05425]
  IL17A (100483488): interleukin-17A-like [K05489]
  100463732: growth-regulated alpha protein-like [K05505]
  100466241: C-X-C motif chemokine 1/2/3 [K05505]
  100471490: C-X-C motif chemokine 1/2/3 [K05505]
  TICAM1 (100463778): TIR domain-containing adapter molecule 1-like [K05842]
  SREBF1 (100476071): sterol regulatory element-binding protein 1 [K07197]
  PRKAA1 (100470115): protein kinase, AMP-activated, alpha 1 catalytic subunit [K07198; EC 2.7.11.31]
  PRKAA2 (100481376): 5'-AMP-activated protein kinase catalytic subunit alpha-2-like [K07198; EC 2.7.11.31]
  PRKAB1 (100463656): 5'-AMP-activated protein kinase subunit beta-1 [K07199]
  PRKAB2 (100475764): 5'-AMP-activated protein kinase subunit beta-2 isoform X2 [K07199]
  PRKAG3 (100468143): 5'-AMP-activated protein kinase subunit gamma-3 isoform X1 [K07200]
  PRKAG1 (100474747): 5'-AMP-activated protein kinase subunit gamma-1 isoform X1 [K07200]
  PRKAG2 (100480315): 5'-AMP-activated protein kinase subunit gamma-2 isoform X1 [K07200]
  FOXO1 (100471182): LOW QUALITY PROTEIN: forkhead box protein O1 [K07201]
  PPARGC1A (100471439): peroxisome proliferator-activated receptor gamma coactivator 1-alpha [K07202]
  IKBKB (100471679): inhibitor of kappa light polypeptide gene enhancer in B-cells, kinase beta [K07209; EC 2.7.11.10]
  IKBKG (100470223): inhibitor of kappa light polypeptide gene enhancer in B-cells, kinase gamma [K07210]
  IKBKE (100465112): inhibitor of nuclear factor kappa-B kinase subunit epsilon-like [K07211; EC 2.7.11.10]
  PPARA (100474723): peroxisome proliferator-activated receptor alpha isoform X2 [K07294]
  ADIPOQ (100481319): adiponectin isoform X2 [K07296]
  ADIPOR2 (100473600): adiponectin receptor protein 2 isoform X1 [K07297]
  ADIPOR1 (100481274): adiponectin receptor protein 1 isoform X1 [K07297]
  CAMKK2 (100465808): calcium/calmodulin-dependent protein kinase kinase 2 isoform X1 [K07359; EC 2.7.11.17]
  CYP2E1 (100472056): cytochrome P450 2E1-like [K07415; EC 1.14.14.-]
  FABP1 (100484021): fatty acid-binding protein, liver [K08750]
  CPT1C (100470509): carnitine O-palmitoyltransferase 1 [K08765, K19524; EC 2.3.1.21, 2.3.1.21]
  CPT1B (100476203): carnitine palmitoyltransferase 1B (muscle) [K08765, K19523; EC 2.3.1.21, 2.3.1.21]
  CPT1A (100482719): carnitine O-palmitoyltransferase 1 [K08765; EC 2.3.1.21]
  FOXO3 (100480992): forkhead box protein O3-like [K09408]
  ACADVL (100472785): very long-chain specific acyl-CoA dehydrogenase [K09479; EC 1.3.8.9]
  CXCL8 (100472054): interleukin-8-like [K10030]
  TLR4 (100472815): toll-like receptor 4-like [K10160]
  ACACA (100474573): acetyl-CoA carboxylase 1-like [K11262; EC 6.4.1.2, 6.3.4.14, 2.1.3.15]
  SIRT1 (100484328): LOW QUALITY PROTEIN: NAD-dependent protein deacetylase sirtuin-1 [K11411; EC 2.3.1.286]
  TAB3 (100464125): TGF-beta activated kinase 1/MAP3K7 binding protein 3 [K12793]
  TRA2B (100477296): uncharacterized LOC100477296 [K12897]
  TRA2A (100480496): uncharacterized LOC100480496 [K12897]
  100479522: alcohol dehydrogenase E chain-like [K13951; EC 1.1.1.1]
  ADH4 (100466338): alcohol dehydrogenase 4 (class II), pi polypeptide [K13980; EC 1.1.1.1]
  ALDH7A1 (100475712): aldehyde dehydrogenase 7 family, member A1 [K14085; EC 1.2.1.31, 1.2.1.8, 1.2.1.3]
  LPIN1 (100465923): lipin 1 [K15728; EC 3.1.3.4]
  LPIN2 (100466187): lipin 2 [K15728; EC 3.1.3.4]
  LPIN3 (100480077): lipin 3 [K15728; EC 3.1.3.4]
  NOX4 (100472390): NADPH oxidase 4 [K21423; EC 1.6.3.-]
